A KEGG organism pathway
Organism: Novosphingobium aromaticivorans (Prokaryotes > Bacteria > Alphaproteobacteria > Novosphingobium)
The steps and any description are KEGG's general ones. This genome's genes are matched to them by orthology.

[Reactions]
  Chloroacetaldehyde => Chloroacetic acid. Chloroacetaldehyde + NAD+ + H2O <=> Chloroacetic acid + NADH + H+ (R05286, EC 1.2.1.3). Catalysed by aldehyde dehydrogenase (NAD+): Saro_1197, Saro_1104, Saro_2938, Saro_3700, Saro_2599, Saro_2801.
  Chloroacetic acid => Glycolate. Chloroacetic acid + H2O <=> Glycolate + Hydrochloric acid (R05287, EC 3.8.1.2). Catalysed by 2-haloacid dehalogenase: Saro_2947, Saro_3272.
  trans-3-Chloro-2-propene-1-ol => trans-3-Chloroallyl aldehyde. trans-3-Chloro-2-propene-1-ol + NAD+ <=> trans-3-Chloroallyl aldehyde + NADH + H+ (R05233, EC 1.1.1.1). Catalysed by S-(hydroxymethyl)glutathione dehydrogenase / alcohol dehydrogenase: Saro_0874, Saro_0995, Saro_3679; alcohol dehydrogenase, propanol-preferring: Saro_3463.
  trans-3-Chloroallyl aldehyde => trans-3-Chloroacrylic acid. trans-3-Chloroallyl aldehyde + H2O <=> trans-3-Chloroacrylic acid + 2 H+ (R05237, EC 1.2.1.3). Catalysed by aldehyde dehydrogenase (NAD+): Saro_1197, Saro_1104, Saro_2938, Saro_3700, Saro_2599, Saro_2801.
  cis-3-Chloro-2-propene-1-ol => cis-3-Chloroallyl aldehyde. cis-3-Chloro-2-propene-1-ol + NAD+ <=> cis-3-Chloroallyl aldehyde + NADH + H+ (R05234, EC 1.1.1.1). Catalysed by S-(hydroxymethyl)glutathione dehydrogenase / alcohol dehydrogenase: Saro_0874, Saro_0995, Saro_3679; alcohol dehydrogenase, propanol-preferring: Saro_3463.
  cis-3-Chloroallyl aldehyde => cis-3-Chloroacrylic acid. cis-3-Chloroallyl aldehyde + H2O <=> cis-3-Chloroacrylic acid + 2 H+ (R05238, EC 1.2.1.3). Catalysed by aldehyde dehydrogenase (NAD+): Saro_1197, Saro_1104, Saro_2938, Saro_3700, Saro_2599, Saro_2801.

The pathway described above: Chloroalkane and chloroalkene degradation - Novosphingobium aromaticivorans
KEGG pathway nar00625
Class: Metabolism > Xenobiotics biodegradation and metabolism
